7-cyano-7-deazaguanine biosynthesis in Chitinophaga cymbidii

Class: Purine metabolism. Proteins placed by automatic annotation (unreviewed entries).

Member: 6-carboxytetrahydropterin synthase (EC 4.1.2.50). Genes: CCY01nite_22390 (A0A512RJV5), CCY01nite_50000 (A0A512RSR5)
  7,8-dihydroneopterin 3'-triphosphate + H2O = 6-carboxy-5,6,7,8-tetrahydropterin + triphosphate + acetaldehyde + 2 H(+) [RHEA:27966]
Member: 7-carboxy-7-deazaguanine synthase (EC 4.3.99.3). Genes: queE (CCY01nite_22620, A0A512RJZ7)
  6-carboxy-5,6,7,8-tetrahydropterin + H(+) = 7-carboxy-7-carbaguanine + NH4(+) [RHEA:27974]
